Organism: Lentilactobacillus senioris DSM 24302 = JCM 17472. Proteins placed by automatic annotation (unreviewed entries).

Sub-pathway: D-glyceraldehyde 3-phosphate and acetaldehyde from 2-deoxy-alpha-D-ribose 1-phosphate
Step 2 of 2: deoxyribose-phosphate aldolase (EC 4.1.2.4). Genes: deoC (FC56_GL000768, A0A0R2CQ00)
  2-deoxy-D-ribose 5-phosphate = D-glyceraldehyde 3-phosphate + acetaldehyde [RHEA:12821]

Pathway: 2-deoxy-D-ribose 1-phosphate degradation (carbohydrate degradation) in Lentilactobacillus senioris DSM 24302 = JCM 17472.
